EMBL GEMs Caballeronia glebae: Transport
Organism: Caballeronia glebae
89 reactions and 127 genes.
The model file names no subsystems; reactions are grouped by the subsystem or pathway that their identifiers have in BiGG, VMH, KEGG or MetaCyc, so a group may be only a fragment of its pathway.

reaction | equation | compartment | EC | gene rule | PMID
ACGApts: N-Acetyl-D-glucosamine transport via PEP:Pyr PTS | Phosphoenolpyruvate [cytosol] + N-Acetyl-D-glucosamine [extracellular space] -> N-Acetyl-D-glucosamine 6-phosphate [cytosol] + Pyruvate [cytosol] | several | - | WP_086966001.1 and WP_086966002.1 and WP_086972148.1 | -
ADNt2: Adenosine transport in via proton symport | Adenosine [extracellular space] + H+ [extracellular space] -> Adenosine [cytosol] + H+ [cytosol] | several | - | WP_086970207.1 | -
ALAabc: L-alanine transport via ABC system | ATP [cytosol] + H2O [cytosol] + L-Alanine [extracellular space] -> ADP [cytosol] + L-Alanine [cytosol] + H+ [cytosol] + Phosphate [cytosol] | several | - | WP_086965866.1 and WP_086966582.1 and WP_086970250.1 and WP_086970255.1 and WP_086970365.1 | -
ARBabc: L-arabinose transport via ABC system | ATP [cytosol] + H2O [cytosol] + L-Arabinose [extracellular space] -> ADP [cytosol] + L-Arabinose [cytosol] + H+ [cytosol] + Phosphate [cytosol] | several | 3.6.3.17 | WP_086967317.1 and WP_086967318.1 and WP_086967319.1 | -
ARBt2r: L-arabinose transport via proton symport | L-Arabinose [extracellular space] + H+ [extracellular space] <-> L-Arabinose [cytosol] + H+ [cytosol] | several | - | WP_086972806.1 or WP_086973991.1 | -
ASPabc: L-aspartate transport via ABC system | ATP [cytosol] + H2O [cytosol] + L-Aspartate [extracellular space] -> ADP [cytosol] + L-Aspartate [cytosol] + H+ [cytosol] + Phosphate [cytosol] | several | 3.6.3.21 | WP_086965292.1 and WP_086965293.1 and WP_086965295.1 and WP_086965297.1 | -
ASPt2r: L aspartate reversible transport via proton symport | L-Aspartate [extracellular space] + H+ [extracellular space] <-> L-Aspartate [cytosol] + H+ [cytosol] | several | - | WP_086969454.1 | -
BALAt2r: Beta Alanine transport in via proton symport | Beta-Alanine [extracellular space] + H+ [extracellular space] -> Beta-Alanine [cytosol] + H+ [cytosol] | several | - | WP_086968778.1 | -
BUTSabc: Butanesulfonate transport via ABC system | ATP [cytosol] + H2O [cytosol] + Butanesulfonate [extracellular space] -> ADP [cytosol] + H+ [cytosol] + Phosphate [cytosol] + Butanesulfonate [cytosol] | several | - | WP_086967690.1 and WP_086972840.1 and WP_086972843.1 | -
CD2t4: Cadminum transport out via antiport | Cadmium [cytosol] + H+ [extracellular space] + Potassium [extracellular space] -> H+ [cytosol] + Potassium [cytosol] + Cadmium [extracellular space] | several | - | WP_086969865.1 | -
CITACt: Citrate transport via acetate antiport | Acetate [cytosol] + Citrate [extracellular space] -> Citrate [cytosol] + Acetate [extracellular space] | several | - | WP_086968095.1 | -
COBALTt5: Cobalt (Co+2) transport via diffusion (extracellular to cytoplasm) | Co2+ [cytosol] <-> Co2+ [extracellular space] | several | - | WP_086969521.1 or WP_086971111.1 | -
CRO4t3: Chromate transport out via proton antiport | H+ [extracellular space] + Chromate [cytosol] -> H+ [cytosol] + Chromate [extracellular space] | several | - | WP_086972101.1 or WP_086973588.1 | -
CSNt2: Cytosine transport in via proton symport | Cytosine [extracellular space] + H+ [extracellular space] -> Cytosine [cytosol] + H+ [cytosol] | several | - | WP_086967448.1 or WP_086970207.1 | -
Cut1: Copper export via ATPase | ATP [cytosol] + Cu2+ [cytosol] + H2O [cytosol] -> ADP [cytosol] + H+ [cytosol] + Phosphate [cytosol] + Cu2+ [extracellular space] | several | 3.6.3.4 | WP_086971216.1 or WP_096031458.1 | -
DACTt3: Diacetyl transport out via proton antiport | H+ [extracellular space] + Diacetyl [cytosol] -> H+ [cytosol] + Diacetyl [extracellular space] | several | - | - | -
DALAt2r: D-alanine transport via proton symport | D-Alanine [extracellular space] + H+ [extracellular space] <-> D-Alanine [cytosol] + H+ [cytosol] | several | - | WP_086968652.1 | -
DDCAt2pp: Dodecanoate transport via proton symport | Dodecanoate (n-C12:0) [periplasm] + H+ [periplasm] -> Dodecanoate (n-C12:0) [cytosol] + H+ [cytosol] | several | - | WP_086971130.1 or WP_086973548.1 | -
DIPEPabc15: Dipeptide transport via ABC system  cgly | ATP [cytosol] + H2O [cytosol] + Cys-Gly [extracellular space] -> ADP [cytosol] + Cys-Gly [cytosol] + H+ [cytosol] + Phosphate [cytosol] | several | - | WP_086966351.1 and WP_086966462.1 and WP_086970298.1 and WP_086972981.1 | -
ETHSabc: Ethanesulfonate transport via ABC system | ATP [cytosol] + H2O [cytosol] + Ethanesulfonate [extracellular space] -> ADP [cytosol] + H+ [cytosol] + Phosphate [cytosol] + Ethanesulfonate [cytosol] | several | - | WP_086967690.1 and WP_086972840.1 and WP_086972843.1 | -
FE2abc: Iron (II) transport via ABC system | ATP [cytosol] + H2O [cytosol] + Fe2+ [extracellular space] -> ADP [cytosol] + Fe2+ [cytosol] + H+ [cytosol] + Phosphate [cytosol] | several | - | WP_086973346.1 or WP_086973750.1 or (WP_086968076.1 and WP_086969364.1 and WP_086972323.1) | -
FRUpts: D-fructose transport via PEP:Pyr PTS | Phosphoenolpyruvate [cytosol] + D-Fructose [extracellular space] -> D-Fructose 1-phosphate [cytosol] + Pyruvate [cytosol] | several | - | WP_061173069.1 and WP_086966001.1 and WP_086966002.1 | -
FUMt2r: Fumarate reversible transport via symport | Fumarate [extracellular space] + H+ [extracellular space] <-> Fumarate [cytosol] + H+ [cytosol] | several | - | WP_086972427.1 | -
GALCTNt2r: D-galactonate transport via proton symport, reversible | D-Galactonate [extracellular space] + H+ [extracellular space] <-> D-Galactonate [cytosol] + H+ [cytosol] | several | - | WP_086966377.1 or WP_086968843.1 | -
GALCTRt2: Galactarate transport in via proton symport | H+ [extracellular space] + D Galactarate [extracellular space] -> H+ [cytosol] + D Galactarate [cytosol] | several | - | WP_086973098.1 | -
GALt2: D galactose transport in via proton symport | D-Galactose [extracellular space] + H+ [extracellular space] -> D-Galactose [cytosol] + H+ [cytosol] | several | - | WP_086970942.1 or WP_086973991.1 | -
GALURt2r: D-galacturonate transport via proton symport, reversible | D-Galacturonate [extracellular space] + H+ [extracellular space] <-> D-Galacturonate [cytosol] + H+ [cytosol] | several | - | WP_086968843.1 or WP_086970660.1 or WP_086973743.1 | -
GLCabc: D-glucose transport via ABC system | ATP [cytosol] + H2O [cytosol] + D-Glucose [extracellular space] -> ADP [cytosol] + D-Glucose [cytosol] + H+ [cytosol] + Phosphate [cytosol] | several | 3.6.3.17 | WP_086968340.1 and WP_086970346.1 and WP_096031413.1 | -
GLCURt2r: D-glucuronate transport via proton symport, reversible | D-Glucuronate [extracellular space] + H+ [extracellular space] <-> D-Glucuronate [cytosol] + H+ [cytosol] | several | - | WP_086968843.1 or WP_086970660.1 or WP_086973743.1 | -
GLNabc: L-glutamine transport via ABC system | ATP [cytosol] + H2O [cytosol] + L-Glutamine [extracellular space] -> ADP [cytosol] + L-Glutamine [cytosol] + H+ [cytosol] + Phosphate [cytosol] | several | 3.6.3.21 | (WP_086971432.1 and WP_086972276.1 and WP_086973911.1) or (WP_086965944.1 and WP_086968943.1 and WP_086968945.1 and WP_086968950.1) | -
GLUabc: L-glutamate transport via ABC system | ATP [cytosol] + H2O [cytosol] + L-Glutamate [extracellular space] -> ADP [cytosol] + L-Glutamate [cytosol] + H+ [cytosol] + Phosphate [cytosol] | several | 3.6.3.21 | (WP_086967518.1 and WP_086972276.1) or (WP_086965292.1 and WP_086965293.1 and WP_086965295.1 and WP_086965297.1) | -
GLUt2r: L glutamate transport via proton symport  reversible | L-Glutamate [extracellular space] + H+ [extracellular space] <-> L-Glutamate [cytosol] + H+ [cytosol] | several | - | WP_086967990.1 or WP_086969454.1 | -
GLUt4: Na+/glutamate symport | L-Glutamate [extracellular space] + Sodium [extracellular space] -> L-Glutamate [cytosol] + Sodium [cytosol] | several | - | WP_086969454.1 | -
GLYBt2r: Glycine betaine transport via proton symport, reversible | Glycine betaine [extracellular space] + H+ [extracellular space] <-> Glycine betaine [cytosol] + H+ [cytosol] | several | - | - | -
GLYC3Pabc: Sn-Glycerol 3-phosphate transport via ABC system | ATP [cytosol] + H2O [cytosol] + Glycerol 3-phosphate [extracellular space] -> ADP [cytosol] + Glycerol 3-phosphate [cytosol] + H+ [cytosol] + Phosphate [cytosol] | several | 3.6.3.20 | WP_086969330.1 and WP_086969332.1 and WP_086969334.1 and WP_086969336.1 | -
HDCAt2pp: Hexadecanoate transport via proton symport | H+ [periplasm] + Hexadecanoate (n-C16:0) [periplasm] -> H+ [cytosol] + Hexadecanoate (n-C16:0) [cytosol] | several | - | WP_086971987.1 | -
HEXSabc: Hexanesulfonate transport via ABC system | ATP [cytosol] + H2O [cytosol] + Hexanesulfonate [extracellular space] -> ADP [cytosol] + H+ [cytosol] + Phosphate [cytosol] + Hexanesulfonate [cytosol] | several | - | WP_086967690.1 and WP_086972840.1 and WP_086972843.1 | -
HISabc: L-histidine transport via ABC system | ATP [cytosol] + H2O [cytosol] + L-Histidine [extracellular space] -> ADP [cytosol] + H+ [cytosol] + L-Histidine [cytosol] + Phosphate [cytosol] | several | 3.6.3.21 | WP_086964795.1 and WP_086967374.1 and WP_086967375.1 and WP_086967376.1 | -
HISt2r: L histidine reversible transport via proton symport | H+ [extracellular space] + L-Histidine [extracellular space] <-> H+ [cytosol] + L-Histidine [cytosol] | several | - | WP_086968478.1 | -
HPACt2r: Ydroxyphenylacetate transport in via proton symporter | H+ [extracellular space] + 4-Hydroxyphenylacetate [extracellular space] <-> H+ [cytosol] + 4-Hydroxyphenylacetate [cytosol] | several | - | WP_086965678.1 | -
ILEabc: L-isoleucine transport via ABC system | ATP [cytosol] + H2O [cytosol] + L-Isoleucine [extracellular space] -> ADP [cytosol] + H+ [cytosol] + L-Isoleucine [cytosol] + Phosphate [cytosol] | several | - | WP_086965866.1 and WP_086966582.1 and WP_086970250.1 and WP_086970255.1 and WP_086970365.1 | -
INSt2: Inosine transport in via proton symport | H+ [extracellular space] + Inosine [extracellular space] -> H+ [cytosol] + Inosine [cytosol] | several | - | WP_086970207.1 | -
INSTt2: Inositol transport in via proton symport | H+ [extracellular space] + Myo-Inositol [extracellular space] <-> H+ [cytosol] + Myo-Inositol [cytosol] | several | - | WP_086974017.1 | -
ISTNTabc: Isethionate transport via ABC system | ATP [cytosol] + H2O [cytosol] + Isethionate [extracellular space] -> ADP [cytosol] + H+ [cytosol] + Phosphate [cytosol] + Isethionate [cytosol] | several | - | WP_086967690.1 and WP_086972840.1 and WP_086972843.1 | -
Kabc: Potassium ABC transporter | ATP [cytosol] + H2O [cytosol] + Potassium [extracellular space] -> ADP [cytosol] + H+ [cytosol] + Potassium [cytosol] + Phosphate [cytosol] | several | 3.6.3.12 | WP_086972654.1 and WP_086972690.1 and WP_086972691.1 | -
LCYSTabc: Cysteate transport via ABC system | ATP [cytosol] + H2O [cytosol] + L-Cysteate [extracellular space] -> ADP [cytosol] + H+ [cytosol] + Phosphate [cytosol] + L-Cysteate [cytosol] | several | - | WP_086967690.1 and WP_086972840.1 and WP_086972843.1 | -
LEUabc: L-leucine transport via ABC system | ATP [cytosol] + H2O [cytosol] + L-Leucine [extracellular space] -> ADP [cytosol] + H+ [cytosol] + L-Leucine [cytosol] + Phosphate [cytosol] | several | - | (WP_086965683.1 and WP_086965867.1 and WP_086966520.1 and WP_086970253.1 and WP_086970255.1) or (WP_086965866.1 and WP_086966582.1 and WP_086970250.1 and WP_086970255.1 and WP_086970365.1) | -
LYSt3r: L lysine transport out via proton antiport reversible | L-Lysine [cytosol] + H+ [extracellular space] -> H+ [cytosol] + L-Lysine [extracellular space] | several | - | WP_086966134.1 | -
MALt2r: L malate reversible transport via proton symport | H+ [extracellular space] + L-Malate [extracellular space] <-> H+ [cytosol] + L-Malate [cytosol] | several | - | WP_086968095.1 or WP_086972427.1 | -
MALtpp: Malate transport via diffusion (periplasm to cytosol) | H+ [periplasm] + L-Malate [periplasm] <-> H+ [cytosol] + L-Malate [cytosol] | several | - | - | -
MALTabc: Maltose transport via ABC system | ATP [cytosol] + H2O [cytosol] + Maltose [extracellular space] -> ADP [cytosol] + H+ [cytosol] + Maltose [cytosol] + Phosphate [cytosol] | several | 3.6.3.19 | WP_086968340.1 and WP_086970346.1 and WP_096031413.1 | -
MALTHPabc | ATP [cytosol] + H2O [cytosol] + Maltoheptaose [extracellular space] -> ADP [cytosol] + H+ [cytosol] + Maltoheptaose [cytosol] + Phosphate [cytosol] | several | - | WP_086968340.1 and WP_086970346.1 and WP_096031413.1 | -
MANTTRabc: Mannotetraose transport via ABC transporter | ATP [cytosol] + H2O [cytosol] + Mannotetraose [extracellular space] -> ADP [cytosol] + H+ [cytosol] + Phosphate [cytosol] + Mannotetraose [cytosol] | several | - | - | -
METabc: L-methionine transport via ABC system | ATP [cytosol] + H2O [cytosol] + L-Methionine [extracellular space] -> ADP [cytosol] + H+ [cytosol] + L-Methionine [cytosol] + Phosphate [cytosol] | several | - | WP_086969911.1 and WP_086969944.1 and WP_086972143.1 | -
MGt5: Magnesium transport in/out via permease (no H+) | Magnesium [extracellular space] -> Magnesium [cytosol] | several | - | WP_086969521.1 or WP_086971111.1 | -
MNt2: Manganese transport in via proton symport | H+ [extracellular space] + Mn2+ [extracellular space] -> H+ [cytosol] + Mn2+ [cytosol] | several | - | WP_086972590.1 or WP_086972777.1 | -
MSO3abc: Methanesulfonate transport via ABC system | ATP [cytosol] + H2O [cytosol] + Methanesulfonate [extracellular space] -> ADP [cytosol] + H+ [cytosol] + Methanesulfonate [cytosol] + Phosphate [cytosol] | several | - | WP_086967690.1 and WP_086972840.1 and WP_086972843.1 | -
NIabc: Nickel transport via ABC system | ATP [cytosol] + H2O [cytosol] + Nickel [extracellular space] -> ADP [cytosol] + H+ [cytosol] + Nickel [cytosol] + Phosphate [cytosol] | several | 3.6.3.24 | WP_086971202.1 | -
NO3t2: Nitrate transport in via proton symport | H+ [extracellular space] + Nitrate [extracellular space] -> H+ [cytosol] + Nitrate [cytosol] | several | - | WP_086965284.1 | -
NO3t7: Nitrate transport in via nitrite antiport | Nitrite [cytosol] + Nitrate [extracellular space] -> Nitrate [cytosol] + Nitrite [extracellular space] | several | - | WP_086965284.1 | -
OCDCAt2pp: Octadecanoate transport via proton symport | H+ [periplasm] + Octadecanoate (n-C18:0) [periplasm] -> H+ [cytosol] + Octadecanoate (n-C18:0) [cytosol] | several | - | WP_086969370.1 | -
OCDCEAt2pp: Octadecenoate transport via proton symport | H+ [periplasm] + Octadecenoate (n-C18:1) [periplasm] -> H+ [cytosol] + Octadecenoate (n-C18:1) [cytosol] | several | - | WP_086969370.1 | -
PHEt2r: L phenylalanine reversible transport via proton symport | H+ [extracellular space] + L-Phenylalanine [extracellular space] <-> H+ [cytosol] + L-Phenylalanine [cytosol] | several | - | WP_086968478.1 | -
PIabc: Phosphate transport via ABC system | ATP [cytosol] + H2O [cytosol] + Phosphate [extracellular space] -> ADP [cytosol] + H+ [cytosol] + 2 Phosphate [cytosol] | several | 3.6.3.27 | WP_086966274.1 and WP_086966275.1 and WP_086966276.1 and WP_086966277.1 | -
PTRCabc: Putrescine transport via ABC system | ATP [cytosol] + H2O [cytosol] + Putrescine [extracellular space] -> ADP [cytosol] + H+ [cytosol] + Phosphate [cytosol] + Putrescine [cytosol] | several | 3.6.3.31 | WP_086966860.1 and WP_086966861.1 and WP_086966925.1 and WP_086966926.1 | -
AGMPTRCtpp: Agmatine/putrescine antiporter (periplasm) | Putrescine [cytosol] + Agmatine [periplasm] <-> Agmatine [cytosol] + Putrescine [periplasm] | several | - | WP_086964975.1 or WP_086968478.1 | -
RIBabc: D-ribose transport via ABC system | ATP [cytosol] + H2O [cytosol] + D-Ribose [extracellular space] -> ADP [cytosol] + H+ [cytosol] + Phosphate [cytosol] + D-Ribose [cytosol] | several | 3.6.3.17 | (WP_086968340.1 and WP_086970346.1 and WP_096031413.1) or (WP_086969495.1 and WP_086969497.1 and WP_086969499.1 and WP_096031435.1) | -
SKMt2 | H+ [extracellular space] + Shikimate [extracellular space] <-> H+ [cytosol] + Shikimate [cytosol] | several | - | WP_086967438.1 | -
SO4t2: Sulfate transport in via proton symport | H+ [extracellular space] + Sulfate [extracellular space] -> H+ [cytosol] + Sulfate [cytosol] | several | - | WP_086971083.1 or WP_086973088.1 | -
St: Sulfur diffusion | Sulfur [extracellular space] <-> Sulfur [cytosol] | several | - | none (spontaneous) | -
SULAabc: Sulfoacetate transport via ABC system | ATP [cytosol] + H2O [cytosol] + Sulfoacetate [extracellular space] -> ADP [cytosol] + H+ [cytosol] + Phosphate [cytosol] + Sulfoacetate [cytosol] | several | - | WP_086967690.1 and WP_086972840.1 and WP_086972843.1 | -
SULabc: Sulfate transport via ABC system | ATP [cytosol] + H2O [cytosol] + Sulfate [extracellular space] -> ADP [cytosol] + H+ [cytosol] + Phosphate [cytosol] + Sulfate [cytosol] | several | 3.6.3.25 | WP_086967079.1 or WP_086969082.1 | -
TARTRt7: Tartrate/succinate antiporter | Succinate [cytosol] + L-tartrate [extracellular space] <-> L-tartrate [cytosol] + Succinate [extracellular space] | several | - | WP_086966407.1 | -
TAURabc: Taurine transport via ABC system | ATP [cytosol] + H2O [cytosol] + Taurine [extracellular space] -> ADP [cytosol] + H+ [cytosol] + Phosphate [cytosol] + Taurine [cytosol] | several | 3.6.3.36 | (WP_086967690.1 and WP_086972840.1 and WP_086972843.1) or (WP_086970011.1 and WP_086970083.1 and WP_086970085.1) | -
TREabc: Trehalose  transport via ABC system | ATP [cytosol] + H2O [cytosol] + Trehalose [extracellular space] -> ADP [cytosol] + H+ [cytosol] + Phosphate [cytosol] + Trehalose [cytosol] | several | - | WP_086968340.1 and WP_086970346.1 and WP_096031413.1 | -
TRPt2r: L tryptophan reversible transport via proton symport | H+ [extracellular space] + L-Tryptophan [extracellular space] <-> H+ [cytosol] + L-Tryptophan [cytosol] | several | - | WP_086968478.1 | -
TSULabc: Thiosulfate transport via ABC system | ATP [cytosol] + H2O [cytosol] + Thiosulfate [extracellular space] -> ADP [cytosol] + H+ [cytosol] + Phosphate [cytosol] + Thiosulfate [cytosol] | several | 3.6.3.25 | WP_086969082.1 | -
TTDCAt2pp: Tetradecanoate transport via proton symport | H+ [periplasm] + Tetradecanoate (n-C14:0) [periplasm] -> H+ [cytosol] + Tetradecanoate (n-C14:0) [cytosol] | several | - | WP_086971130.1 or WP_086973548.1 | -
TYRt2r: L tyrosine reversible transport via proton symport | H+ [extracellular space] + L-Tyrosine [extracellular space] <-> H+ [cytosol] + L-Tyrosine [cytosol] | several | - | WP_086968478.1 | -
URAt2: Uracil transport in via proton symport | H+ [extracellular space] + Uracil [extracellular space] -> H+ [cytosol] + Uracil [cytosol] | several | - | WP_086966108.1 or WP_086972946.1 | -
URATEt_1: Urate permease | H+ [extracellular space] + Urate [extracellular space] <-> H+ [cytosol] + Urate [cytosol] | several | - | WP_086966960.1 or WP_086969552.1 | -
VALabc: L-valine transport via ABC system | ATP [cytosol] + H2O [cytosol] + L-Valine [extracellular space] -> ADP [cytosol] + H+ [cytosol] + Phosphate [cytosol] + L-Valine [cytosol] | several | - | WP_086965866.1 and WP_086966582.1 and WP_086970250.1 and WP_086970255.1 and WP_086970365.1 | -
XANt2: Xanthine transport in via proton symport | H+ [extracellular space] + Xanthine [extracellular space] -> H+ [cytosol] + Xanthine [cytosol] | several | - | WP_086965582.1 | -
XYLabc: D-xylose transport via ABC system | ATP [cytosol] + H2O [cytosol] + D-Xylose [extracellular space] -> ADP [cytosol] + H+ [cytosol] + Phosphate [cytosol] + D-Xylose [cytosol] | several | - | (WP_086965839.1 and WP_086967686.1 and WP_096031430.1) or (WP_086966433.1 and WP_086971156.1 and WP_086971162.1) or (WP_086968340.1 and WP_086970346.1 and WP_096031413.1) | -
XYLt2: D-xylose transport in via proton symport | H+ [extracellular space] + D-Xylose [extracellular space] -> H+ [cytosol] + D-Xylose [cytosol] | several | - | WP_086973991.1 or WP_086974017.1 | -
CAt4: Calcium transport inout via proton antiporter | Calcium [cytosol] + H+ [extracellular space] <-> H+ [cytosol] + Calcium [extracellular space] | several | - | WP_086970457.1 | -
CITt14: Citrate transport in via Ca complex | Calcium [extracellular space] + Citrate [extracellular space] + H+ [extracellular space] -> Calcium [cytosol] + Citrate [cytosol] + H+ [cytosol] | several | - | WP_086973481.1 | -
CITt15: Citrate transport in via Zn complex | Citrate [extracellular space] + H+ [extracellular space] + Zinc [extracellular space] -> Citrate [cytosol] + H+ [cytosol] + Zinc [cytosol] | several | - | - | -
ZN2t4: Zinc transport out via antiport | Zinc [cytosol] + H+ [extracellular space] + Potassium [extracellular space] -> H+ [cytosol] + Potassium [cytosol] + Zinc [extracellular space] | several | - | WP_086969865.1 | -

Genes: WP_086966001.1, WP_086966002.1, WP_086972148.1, WP_086970207.1, WP_086964975.1, WP_086968478.1, WP_086965866.1, WP_086966582.1, WP_086970250.1, WP_086970255.1, WP_086970365.1, WP_086967317.1, WP_086967318.1, WP_086967319.1, WP_086972806.1, WP_086973991.1, WP_086965292.1, WP_086965293.1, WP_086965295.1, WP_086965297.1, WP_086969454.1, WP_086968778.1, WP_086967690.1, WP_086972840.1, WP_086972843.1, WP_086970457.1, WP_086969865.1, WP_086968095.1, WP_086973481.1, WP_086969521.1, WP_086971111.1, WP_086972101.1, WP_086973588.1, WP_086967448.1, WP_086971216.1, WP_096031458.1, WP_086968652.1, WP_086971130.1, WP_086973548.1, WP_086966351.1, WP_086966462.1, WP_086970298.1, WP_086972981.1, WP_086973346.1, WP_086973750.1, WP_086968076.1, WP_086969364.1, WP_086972323.1, WP_061173069.1, WP_086972427.1, WP_086966377.1, WP_086968843.1, WP_086973098.1, WP_086970942.1, WP_086970660.1, WP_086973743.1, WP_086968340.1, WP_086970346.1, WP_096031413.1, WP_086971432.1, WP_086972276.1, WP_086973911.1, WP_086965944.1, WP_086968943.1, WP_086968945.1, WP_086968950.1, WP_086967518.1, WP_086967990.1, WP_086969330.1, WP_086969332.1, WP_086969334.1, WP_086969336.1, WP_086971987.1, WP_086964795.1, WP_086967374.1, WP_086967375.1, WP_086967376.1, WP_086965678.1, WP_086974017.1, WP_086972654.1, WP_086972690.1, WP_086972691.1, WP_086965683.1, WP_086965867.1, WP_086966520.1, WP_086970253.1, WP_086966134.1, WP_086969911.1, WP_086969944.1, WP_086972143.1, WP_086972590.1, WP_086972777.1, WP_086971202.1, WP_086965284.1, WP_086969370.1, WP_086966274.1, WP_086966275.1, WP_086966276.1, WP_086966277.1, WP_086966860.1, WP_086966861.1, WP_086966925.1, WP_086966926.1, WP_086969495.1, WP_086969497.1, WP_086969499.1, WP_096031435.1, WP_086967438.1, WP_086971083.1, WP_086973088.1, WP_086967079.1, WP_086969082.1, WP_086966407.1, WP_086970011.1, WP_086970083.1, WP_086970085.1, WP_086966108.1, WP_086972946.1, WP_086966960.1, WP_086969552.1, WP_086965582.1, WP_086965839.1, WP_086967686.1, WP_096031430.1, WP_086966433.1, WP_086971156.1, WP_086971162.1